Organism: Lachancea mirantina. Proteins placed by automatic annotation (unreviewed entries).

Sub-pathway: GMP from XMP (L-Gln route)
Step 1 of 1: GMP synthase (glutamine-hydrolyzing) (EC 6.3.5.2). Genes: LAMI_0A04192G (A0A1G4INW2)
  XMP + L-glutamine + ATP + H2O = GMP + L-glutamate + AMP + diphosphate + 2 H(+) [RHEA:11680]

Pathway: GMP biosynthesis (purine metabolism) in Lachancea mirantina.
